Purine nucleoside salvage in Corynebacterium urogenitale

Class: Purine metabolism. Proteins placed by automatic annotation (unreviewed entries).

Member: purine-nucleoside phosphorylase (EC 2.4.2.1). Genes: punA (CUROG_08245, A0A5J6ZBR6)
  a purine 2'-deoxy-D-ribonucleoside + phosphate = a purine nucleobase + 2-deoxy-alpha-D-ribose 1-phosphate [RHEA:36431]
